# Mfsd1
Organism: Mus musculus (translated from human by orthology)
Evidence: text mining, prediction, high-throughput screens or automatic expansion of pathway diagrams; not curated as such by hand
Identifier: Q9DC37
Protein name: Lysosomal dipeptide transporter MFSD1

Text-mined or predicted regulation:
Transcription factors without a cited paper, each regulates transcription of Mfsd1: Atf3, Nfe2, Usf1, Usf2 [ENCODE-proximal]; Ctcf, Esr1, Ets1, Fos, Foxa1, Gata2, Gata3, Hnf4a, Mitf, Tfap2c, Znf263 [PAZAR, DoRothEA confidence D]; Ncoa2 [ReMap, DoRothEA confidence D]; Spi1, Stat1 [ARACNe-GTEx, PAZAR, DoRothEA confidence D]